# RNA biosynthesis > transcriptional regulation > transcriptional repression > PPD-KIX repressor complex > component KIX

Organism: Physcomitrium patens
Source: MapMan bin assignment (PLAZA 5.0)

Genes assigned to this bin (2):
- LOC112294042 (histone acetyltransferase HAC1)
- LOC112289617 (histone acetyltransferase HAC1)

Identifier: 15.5.51.7.2
Parent bin: RNA biosynthesis > transcriptional regulation > transcriptional repression > PPD-KIX repressor complex
